A KEGG organism pathway
Organism: Rhizobium johnstonii (Prokaryotes > Bacteria > Alphaproteobacteria > Rhizobium)
Genes are placed on KEGG's reference pathway by orthology. The organism may not use every step.

[Reaction sequence 1]
1) 5-(2-Hydroxyethyl)-4-methylthiazole => 4-Methyl-5-(2-phosphooxyethyl)thiazole. ATP + 5-(2-Hydroxyethyl)-4-methylthiazole <=> ADP + 4-Methyl-5-(2-phosphooxyethyl)thiazole (R04448, EC 2.7.1.50). Catalysed by hydroxyethylthiazole kinase: thiM (pRL110443).
2) New starting compound: 4-Amino-5-hydroxymethyl-2-methylpyrimidine => 4-Amino-2-methyl-5-(phosphooxymethyl)pyrimidine. ATP + 4-Amino-5-hydroxymethyl-2-methylpyrimidine <=> ADP + 4-Amino-2-methyl-5-(phosphooxymethyl)pyrimidine (R03471, EC 2.7.1.49). Catalysed by hydroxymethylpyrimidine/phosphomethylpyrimidine kinase: thiD (pRL110441).
3) 4-Amino-2-methyl-5-(phosphooxymethyl)pyrimidine => 4-Amino-5-hydroxymethyl-2-methylpyrimidine diphosphate. ATP + 4-Amino-2-methyl-5-(phosphooxymethyl)pyrimidine <=> ADP + 4-Amino-5-hydroxymethyl-2-methylpyrimidine diphosphate (R04509, EC 2.7.4.7). Catalysed by hydroxymethylpyrimidine/phosphomethylpyrimidine kinase: thiD.
4) 4-Amino-5-hydroxymethyl-2-methylpyrimidine diphosphate + 4-Methyl-5-(2-phosphooxyethyl)thiazole => Thiamin monophosphate. 4-Amino-5-hydroxymethyl-2-methylpyrimidine diphosphate + 4-Methyl-5-(2-phosphooxyethyl)thiazole <=> Diphosphate + Thiamin monophosphate (R03223, EC 2.5.1.3). Catalysed by thiamine-phosphate pyrophosphorylase: thiE2 (RL4040), thiE (pRL110442).

[Reaction sequence 2 (genes listed for only part of it)]
1) Glycine + NAD+ => ADP-5-ethyl-4-methylthiazole-2-carboxylate. Reaction R12026. No gene is listed for this step.
2) ADP-5-ethyl-4-methylthiazole-2-carboxylate => 2-(2-Carboxy-4-methylthiazol-5-yl)ethyl phosphate. Reaction R10711. No gene is listed for this step.
3) New starting compound: Aminoimidazole ribotide => 4-Amino-2-methyl-5-(phosphooxymethyl)pyrimidine. Aminoimidazole ribotide + S-Adenosyl-L-methionine <=> 4-Amino-2-methyl-5-(phosphooxymethyl)pyrimidine + 5'-Deoxyadenosine + L-Methionine + Formate + CO (R03472, EC 4.1.99.17). Catalysed by phosphomethylpyrimidine synthase: thiC (pRL100148).
4) 4-Amino-2-methyl-5-(phosphooxymethyl)pyrimidine => 4-Amino-5-hydroxymethyl-2-methylpyrimidine diphosphate. Reaction R04509 (thiD), as in step 3 of reaction sequence 1.
5) 4-Amino-5-hydroxymethyl-2-methylpyrimidine diphosphate + 2-(2-Carboxy-4-methylthiazol-5-yl)ethyl phosphate => Thiamin monophosphate. 4-Amino-5-hydroxymethyl-2-methylpyrimidine diphosphate + 2-(2-Carboxy-4-methylthiazol-5-yl)ethyl phosphate <=> Thiamin monophosphate + Diphosphate + CO2 (R10712, EC 2.5.1.3). Catalysed by thiamine-phosphate pyrophosphorylase: thiE2, thiE.
6) Thiamin monophosphate => Thiamin diphosphate. Reaction R00617. No gene is listed for this step.

[Further reactions]
Glycine => Iminoglycine. Glycine + Oxygen <=> Iminoglycine + Hydrogen peroxide (R07463, EC 1.4.3.19). Catalysed by glycine oxidase: goxB (RL3589).
Thiamin monophosphate => Thiamine. Thiamin monophosphate + H2O <=> Thiamine + Orthophosphate (R02135, EC 3.1.3.1, 3.1.3.100). Catalysed by alkaline phosphatase: alkaline phosphatase (RL4713); ribosome biogenesis GTPase / thiamine phosphate phosphatase: pRL90033.
Thiamine => Thiamin diphosphate. ATP + Thiamine <=> AMP + Thiamin diphosphate (R00619, EC 2.7.6.2). Catalysed by thiamine pyrophosphokinase: RL4610.
Thiamin diphosphate => Thiamin monophosphate. Thiamin diphosphate + H2O <=> Thiamin monophosphate + Orthophosphate (R00615, EC 3.6.1.-). Catalysed by ribosome biogenesis GTPase / thiamine phosphate phosphatase: pRL90033.
Thiamin diphosphate => Thiamin triphosphate. Thiamin diphosphate + ADP <=> Thiamin triphosphate + AMP (R11319, EC 2.7.4.3). Catalysed by adenylate kinase: adk1 (RL1795), adk2 (pRL100122).
Thiamine => 4-Amino-5-hydroxymethyl-2-methylpyrimidine + 5-(2-Hydroxyethyl)-4-methylthiazole. Thiamine + H2O <=> 4-Amino-5-hydroxymethyl-2-methylpyrimidine + 5-(2-Hydroxyethyl)-4-methylthiazole + H+ (R02133, EC 3.5.99.2). Catalysed by thiaminase (transcriptional activator TenA): RL0255, pRL90219.
4-Amino-5-aminomethyl-2-methylpyrimidine => 4-Amino-5-hydroxymethyl-2-methylpyrimidine. 4-Amino-5-aminomethyl-2-methylpyrimidine + H2O <=> 4-Amino-5-hydroxymethyl-2-methylpyrimidine + Ammonia (R09993, EC 3.5.99.2). Catalysed by thiaminase (transcriptional activator TenA): RL0255, pRL90219.
D-Glyceraldehyde 3-phosphate + Pyruvate => 1-Deoxy-D-xylulose 5-phosphate. Pyruvate + D-Glyceraldehyde 3-phosphate <=> 1-Deoxy-D-xylulose 5-phosphate + CO2 (R05636, EC 2.2.1.7). Catalysed by 1-deoxy-D-xylulose-5-phosphate synthase: dxs (RL0973).
[Enzyme]-cysteine + L-Cysteine => [Enzyme]-S-sulfanylcysteine. [Enzyme]-cysteine + L-Cysteine <=> [Enzyme]-S-sulfanylcysteine + L-Alanine (R07460, EC 2.8.1.7). Catalysed by cysteine desulfurase: sufS2 (RL2583).

The pathway described above: Thiamine metabolism - Rhizobium johnstonii
KEGG pathway rle00730
Class: Metabolism > Metabolism of cofactors and vitamins

[Modules complete in this genome]
Thiamine salvage pathway, HMP/HET => TMP (M00899)
